Malonyl-CoA biosynthesis in Sulfitobacter donghicola DSW-25 = KCTC 12864 = JCM 14565

Class: Lipid metabolism. Proteins placed by automatic annotation (unreviewed entries).

Sub-pathway: malonyl-CoA from acetyl-CoA
Step 1 of 1: biotin carboxylase (EC 6.3.4.14). Genes: DSW25_08195 (A0A073IXQ5)
  N(6)-biotinyl-L-lysyl-[protein] + hydrogencarbonate + ATP = N(6)-carboxybiotinyl-L-lysyl-[protein] + ADP + phosphate + H(+) [RHEA:13501]
Step 1 of 1: acetyl-CoA carboxytransferase (EC 2.1.3.15). Genes: accD (DSW25_00725, A0A073IL37), accA (DSW25_03095, A0A073IMC0)
  N(6)-carboxybiotinyl-L-lysyl-[protein] + acetyl-CoA = N(6)-biotinyl-L-lysyl-[protein] + malonyl-CoA [RHEA:54728]
